A KEGG organism pathway
Organism: Rothia aeria (Prokaryotes > Bacteria > Actinomycetota > Rothia)
The steps and any description are KEGG's general ones. This genome's genes are matched to them by orthology.

## Reactions
- L-Selenocysteine => L-Alanine + Hydrogen selenide. L-Selenocysteine + Reduced acceptor <=> Hydrogen selenide + L-Alanine + Acceptor (R03599, EC 4.4.1.16). Catalysed by cysteine desulfurase / selenocysteine lyase: RA11412_1136.
- L-Selenocysteine => L-Selenocystathionine. O-Phosphorylhomoserine + L-Selenocysteine <=> L-Selenocystathionine + Orthophosphate (R04944, EC 2.5.1.48). Catalysed by cystathionine gamma-synthase: RA11412_0018.
- Selenohomocysteine => L-Selenomethionine. Selenohomocysteine + 5-Methyltetrahydropteroyltri-L-glutamate <=> L-Selenomethionine + Tetrahydropteroyltri-L-glutamate (R09365, EC 2.1.1.14). Catalysed by 5-methyltetrahydropteroyltriglutamate--homocysteine methyltransferase: RA11412_0319.
- L-Selenomethionine => Selenomethionyl-tRNA(Met). ATP + L-Selenomethionine + tRNA(Met) <=> AMP + Diphosphate + Selenomethionyl-tRNA(Met) (R04773, EC 6.1.1.10). Catalysed by methionyl-tRNA synthetase: RA11412_1538.
- L-Selenocysteine => L-Selenocystathionine. O-Succinyl-L-homoserine + L-Selenocysteine <=> L-Selenocystathionine + Succinate (R04946, EC 2.5.1.48). Catalysed by cystathionine gamma-synthase: RA11412_0018.
- Selenite => Hydrogen selenide. Hydrogen selenide + 3 NADP+ + 3 H2O <=> Selenite + 3 NADPH + 5 H+ (R03596, EC 1.8.1.9). Catalysed by thioredoxin reductase (NADPH): RA11412_0468.
- Methylselenic acid => Methaneselenol. 2 NADPH + 2 H+ + Methylselenic acid <=> 2 NADP+ + 2 H2O + Methaneselenol (R09372, EC 1.8.1.9). Catalysed by thioredoxin reductase (NADPH): RA11412_0468.

The pathway described above: Selenocompound metabolism - Rothia aeria
KEGG pathway raj00450
Class: Metabolism > Metabolism of other amino acids
